Protein biosynthesis > organelle machinery > mitochondrial ribosome biogenesis > large ribosomal subunit proteome > component bL19m
Arabidopsis thaliana, MapMan bin assignment (MapMan store resource 532)

Identifier: 17.6.1.2.17
Parent bin: Protein biosynthesis > organelle machinery > mitochondrial ribosome biogenesis > large ribosomal subunit proteome

Genes assigned to this bin (3):
- AT1G24240 (Ribosomal protein L19 family protein)
- AT4G11630 (Ribosomal protein L19 family protein)
- AT5G11750 (Ribosomal protein L19 family protein)
